Clusters of the STRING functional association network
Organism: Citrus sinensis

Peptidase S28, and Programmed cell death involved in cell development: A0A067D2W3, A0A067ETB9, A0A067FT70, A0A067G497, A0A067HBV3
Serine carboxypeptidase S28, SKS domain, and Programmed cell death involved in cell development: A0A067DGM5, A0A067F2J0, A0A067FLZ0, A0A067GR70, A0A067GTQ1
Mixed, incl. Phosphatidylethanolamine-binding protein, and Regulation of short-day photoperiodism, flowering: TIP1, A0A067DSV8, A0A067EY77, A0A067EZU9, A0A067FF46, A0A067FMF3
Mixed, incl. Pyrrolo-quinoline quinone repeat, and Blue (type 1) copper protein, binding site: A0A067DFY7, A0A067DGU1, A0A067DL62, A0A067G281, A0A067GKH9
Mixed, incl. CND41-like, and Eukaryotic aspartyl protease: A0A067DG17, A0A067FIZ2, A0A067FVA4, A0A067FVZ7, A0A067H1Y0
Mixed, incl. Cysteine peptidase, histidine active site: A0A067DRZ9, A0A067EUI0, A0A067EUP9, A0A067EY82, A0A067F5Q4
Mixed, incl. Basic leucine zipper 8/43, and Phosphatidylethanolamine binding: A0A067D2F2, A0A067DBZ1, A0A067DRB5, A0A067DYA4, A0A067ENY8, A0A067FE78, A0A067FHL3, A0A067FKV2, A0A067GK40, A0A067GY52
Mixed, incl. Basic leucine zipper 8/43, and Phosphatidylethanolamine binding: A0A067DBZ1, A0A067DRB5, A0A067ENY8, A0A067FE78, A0A067FHL3
Serine carboxypeptidase, and Aspartyl protease: A0A067D8Y3, A0A067DEJ9, A0A067DSG0, A0A067DXB6, A0A067E216, A0A067E300, A0A067E390, A0A067E9Y5, A0A067EB51, A0A067EBY4, A0A067ED44, A0A067EEN8, A0A067EF45, A0A067EFV0, A0A067ENH5, A0A067ENI2, A0A067EPB4, A0A067ER19, A0A067ES29, A0A067ESY2, A0A067EUL7, A0A067EW14, A0A067EWK8, A0A067F025, A0A067F0J2, A0A067F825, A0A067F8G3, A0A067FEF9, A0A067FG49, A0A067FGG5, A0A067FMQ1, A0A067FU52, A0A067FVI9, A0A067FX47, A0A067FXY4, A0A067FYA7, A0A067FZK7, A0A067G2T2, A0A067G861, A0A067G9X3, A0A067GBF9, A0A067GGB2, A0A067GIB1, A0A067GK84, A0A067GP12, A0A067GPA3, A0A067GQ21, A0A067GQN6, A0A067GTG6, A0A067GX59, A0A067GXH5, A0A067GYE3, A0A067H013, A0A067H1L7, A0A067H6I8, A0A067H7E4, A0A067H9L9, A0A067H9M2
Serine carboxypeptidase: A0A067D8Y3, A0A067DXB6, A0A067E216, A0A067E390, A0A067EB51, A0A067EBY4, A0A067ED44, A0A067EEN8, A0A067EF45, A0A067EFV0, A0A067ENI2, A0A067ER19, A0A067ES29, A0A067ESY2, A0A067F8G3, A0A067FG49, A0A067FGG5, A0A067FMQ1, A0A067G861, A0A067G9X3, A0A067GGB2, A0A067GK84, A0A067GP12, A0A067GPA3, A0A067GX59, A0A067GXH5, A0A067H1L7, A0A067H6I8, A0A067H7E4, A0A067H9L9
Serine carboxypeptidase: A0A067E390, A0A067EBY4, A0A067EEN8, A0A067EF45, A0A067EFV0, A0A067ENI2, A0A067ER19, A0A067ES29, A0A067ESY2, A0A067F8G3, A0A067FG49, A0A067FGG5, A0A067G861, A0A067G9X3, A0A067GGB2, A0A067GK84, A0A067GX59, A0A067GXH5, A0A067H6I8, A0A067H7E4
Carboxypeptidase, and Serine carboxypeptidase: A0A067EBY4, A0A067EEN8, A0A067EF45, A0A067EFV0, A0A067ES29, A0A067ESY2, A0A067F8G3, A0A067FG49, A0A067G9X3, A0A067GX59, A0A067GXH5, A0A067H6I8
Carboxypeptidase, and Serine carboxypeptidase: A0A067EEN8, A0A067ES29, A0A067ESY2, A0A067FG49, A0A067GXH5
Serine carboxypeptidase: A0A067E390, A0A067ENI2, A0A067ER19, A0A067FGG5, A0A067H7E4
Carboxypeptidase, and Serine carboxypeptidase: A0A067D8Y3, A0A067DXB6, A0A067E216, A0A067FMQ1, A0A067GPA3, A0A067H1L7
Mixed, incl. Serine-type exopeptidase activity, and Aspartyl protease: A0A067DEJ9, A0A067DSG0, A0A067E300, A0A067E9Y5, A0A067ENH5, A0A067EPB4, A0A067EUL7, A0A067EW14, A0A067EWK8, A0A067F025, A0A067F0J2, A0A067F825, A0A067FEF9, A0A067FU52, A0A067FVI9, A0A067FX47, A0A067FXY4, A0A067FYA7, A0A067FZK7, A0A067G2T2, A0A067GBF9, A0A067GIB1, A0A067GQ21, A0A067GQN6, A0A067GTG6, A0A067GYE3, A0A067H013, A0A067H9M2
Mixed, incl. Serine-type exopeptidase activity, and Peptidase S9, prolyl oligopeptidase, catalytic domain: A0A067DEJ9, A0A067DSG0, A0A067E9Y5, A0A067ENH5, A0A067EPB4, A0A067EUL7, A0A067EWK8, A0A067F025, A0A067F0J2, A0A067F825, A0A067FEF9, A0A067FU52, A0A067FVI9, A0A067FX47, A0A067FYA7, A0A067FZK7, A0A067G2T2, A0A067GBF9, A0A067GIB1, A0A067GQ21, A0A067GTG6, A0A067H013, A0A067H9M2
Mixed, incl. Serine-type exopeptidase activity, and Peptidase S9, prolyl oligopeptidase, catalytic domain: A0A067DEJ9, A0A067DSG0, A0A067E9Y5, A0A067ENH5, A0A067EPB4, A0A067EUL7, A0A067EWK8, A0A067F825, A0A067FEF9, A0A067FX47, A0A067FZK7, A0A067G2T2, A0A067GBF9, A0A067GTG6, A0A067H9M2
Mixed, incl. Peptidase S9, prolyl oligopeptidase, catalytic domain, and Peptidase M3A/M3B: A0A067DEJ9, A0A067E9Y5, A0A067EUL7, A0A067EWK8, A0A067FX47, A0A067FZK7, A0A067G2T2, A0A067GBF9, A0A067GTG6, A0A067H9M2
Mixed, incl. Dienelactone hydrolase family, and Plant-type cell wall modification: A0A067DEJ9, A0A067EUL7, A0A067FX47, A0A067FZK7, A0A067H9M2
Mixed, incl. Nervous system development, and Aspartyl protease: A0A067DSG0, A0A067ENH5, A0A067EPB4, A0A067F825, A0A067FEF9
Saposin-like type B, region 1, and Neurolysin/Thimet oligopeptidase, domain 2: A0A067E300, A0A067EW14, A0A067FXY4, A0A067GQN6, A0A067GYE3
Mixed, incl. Acid phosphatase, plant, and Pyroglutamyl peptidase: A0A067DMF7, A0A067DMT4, A0A067E319, A0A067E9G5, A0A067E9U0, A0A067ED80, A0A067EL05, A0A067F1E4, A0A067FIZ0, A0A067FTM3, A0A067FX29, A0A067FYN1, A0A067G277, A0A067H3T3, A0A067H6P3
4Fe-4S single cluster domain of Ferredoxin I, and DnaJ molecular chaperone homology domain: A0A067DZK2, A0A067E5F2, A0A067EE48, A0A067EML8, A0A067EUY3, A0A067GM89
Acid phosphatase, plant, and Pyroglutamyl peptidase: A0A067DMF7, A0A067DMT4, A0A067E319, A0A067E9G5, A0A067E9U0, A0A067ED80, A0A067FYN1, A0A067G277, A0A067H3T3, A0A067H6P3
Pyroglutamyl peptidase, and Acid phosphatase, plant: A0A067DMF7, A0A067E319, A0A067E9G5, A0A067E9U0, A0A067H3T3
Mixed, incl. Aspartic peptidase A1 family, and Multicellular organismal movement: A0A067DC96, A0A067DL36, A0A067DYI9, A0A067E511, A0A067E9J2, A0A067EG09, A0A067EG21, A0A067EH52, A0A067EMU1, A0A067ESX8, A0A067ETW0, A0A067EVC3, A0A067FZQ8, A0A067G2Q8, A0A067H3K2
Mixed, incl. Eukaryotic aspartyl protease, and Multicellular organismal movement: A0A067DC96, A0A067E511, A0A067E9J2, A0A067EG09, A0A067EH52, A0A067EMU1, A0A067ESX8, A0A067ETW0
Mixed, incl. Surfactant metabolism, and Peptidyl-threonine dephosphorylation: A0A067DL36, A0A067DYI9, A0A067EG21, A0A067EVC3, A0A067FZQ8, A0A067G2Q8, A0A067H3K2
Mixed, incl. Peptidase S54, rhomboid domain, and Notch signaling pathway: A0A067CZ86, A0A067D4E3, A0A067D959, A0A067D9R2, A0A067DIF7, A0A067DIR5, A0A067DKD0, A0A067DP55, A0A067DS58, A0A067DSJ7, A0A067DXY5, A0A067DYS3, A0A067E151, A0A067E2Y9, A0A067E547, A0A067E5H4, A0A067E5X1, A0A067E6L7, A0A067E771, A0A067E804, A0A067EAB4, A0A067EEZ3, A0A067EFR4, A0A067EFR7, A0A067EFZ8, A0A067EIE2, A0A067EJE5, A0A067EPV5, A0A067ETW3, A0A067F019, A0A067F503, A0A067F634, A0A067FHZ3, A0A067FJF1, A0A067FLP1, A0A067FP43, A0A067FQ20, A0A067FRZ8, A0A067FTW7, A0A067G392, A0A067G6A0, A0A067G6B2, A0A067G9S2, A0A067GN96, A0A067GNJ7, A0A067GUG4, A0A067GV99, A0A067GWD6, A0A067GWQ6, A0A067GZF6, A0A067GZH3, A0A067H706, A0A067HAB2, A0A067HBB8
Mixed, incl. Peptidase S54, rhomboid domain, and Notch signaling pathway: A0A067D4E3, A0A067D959, A0A067D9R2, A0A067DIF7, A0A067DIR5, A0A067DKD0, A0A067DP55, A0A067DS58, A0A067DSJ7, A0A067DXY5, A0A067E2Y9, A0A067E547, A0A067E5H4, A0A067E5X1, A0A067E771, A0A067E804, A0A067EAB4, A0A067EEZ3, A0A067EFR4, A0A067EFR7, A0A067EFZ8, A0A067EIE2, A0A067EJE5, A0A067EPV5, A0A067ETW3, A0A067F503, A0A067F634, A0A067FHZ3, A0A067FJF1, A0A067FLP1, A0A067FP43, A0A067FQ20, A0A067FRZ8, A0A067FTW7, A0A067G392, A0A067G6A0, A0A067GN96, A0A067GNJ7, A0A067GUG4, A0A067GV99, A0A067GWD6, A0A067GWQ6, A0A067GZF6, A0A067GZH3, A0A067H706, A0A067HBB8
Mixed, incl. Peptidase S54, rhomboid domain, and Notch signaling pathway: A0A067D959, A0A067D9R2, A0A067DIR5, A0A067DKD0, A0A067DS58, A0A067DSJ7, A0A067DXY5, A0A067E2Y9, A0A067E547, A0A067E5H4, A0A067E5X1, A0A067EAB4, A0A067EFR4, A0A067EFR7, A0A067EIE2, A0A067EJE5, A0A067EPV5, A0A067F634, A0A067FHZ3, A0A067FRZ8, A0A067FTW7, A0A067G6A0, A0A067GNJ7, A0A067GUG4, A0A067GV99, A0A067GWD6, A0A067GWQ6, A0A067GZF6, A0A067GZH3, A0A067HBB8
Mixed, incl. Notch signaling pathway, and Peptidase S9A, N-terminal domain: A0A067D9R2, A0A067DKD0, A0A067DSJ7, A0A067DXY5, A0A067E2Y9, A0A067E547, A0A067E5H4, A0A067E5X1, A0A067EAB4, A0A067EFR4, A0A067EFR7, A0A067EJE5, A0A067EPV5, A0A067FHZ3, A0A067G6A0, A0A067GNJ7, A0A067GUG4, A0A067GV99, A0A067GZH3, A0A067HBB8
Notch signaling pathway, and Retrieval of early ER protein Rer1: A0A067DKD0, A0A067DSJ7, A0A067DXY5, A0A067E547, A0A067E5H4, A0A067E5X1, A0A067EAB4, A0A067EJE5, A0A067FHZ3, A0A067G6A0, A0A067GUG4
Notch signaling pathway: A0A067DXY5, A0A067E547, A0A067E5H4, A0A067E5X1, A0A067EJE5, A0A067FHZ3
Peptidase S9A, prolyl oligopeptidase, and Peptidase S9, serine active site: A0A067EFR4, A0A067GNJ7, A0A067GV99, A0A067GZH3, A0A067HBB8
Peptidase S54, rhomboid domain: A0A067D959, A0A067DIR5, A0A067DS58, A0A067EIE2, A0A067F634, A0A067FRZ8, A0A067FTW7, A0A067GWD6, A0A067GWQ6, A0A067GZF6
Rhomboid family: A0A067D959, A0A067DS58, A0A067EIE2, A0A067FTW7, A0A067GWD6
Endopeptidase Clp complex, and C-terminal, D2-small domain, of ClpB protein: A0A067D6E6, A0A067D6V2, A0A067DGE8, A0A067DIW5, A0A067DMY0, A0A067DT97, A0A067E648, A0A067E7Z3, A0A067EBP2, A0A067ECH2, A0A067EGG6, A0A067ELH6, A0A067EM82, A0A067ERS4, A0A067F0L9, A0A067F1U6, A0A067F8T5, A0A067FI77, A0A067FIY1, A0A067FJX7, A0A067FKN1, A0A067FQC3, A0A067FTC5, A0A067G2H3, A0A067GBF7, A0A067GSQ1, A0A067GSQ9, A0A067H7P1
Nonaspanin (TM9SF), and Transmembrane protein GPR107/GPR108-like: A0A067D4E3, A0A067DIF7, A0A067DP55, A0A067E771, A0A067E804, A0A067EEZ3, A0A067EFZ8, A0A067ETW3, A0A067FJF1, A0A067FLP1, A0A067FP43, A0A067FQ20, A0A067G392, A0A067GN96, A0A067H706
